Organism: Erigeron canadensis
Source: MapMan bin assignment (PLAZA 5.0)

Genes assigned to this bin (1):
- ECA240G2497

MapMan bin: Protein biosynthesis > ribosome biogenesis > small ribosomal subunit (SSU) > SSU processome > pre-40S ribosomal subunit nuclear assembly > assembly factor (Sof1)
Identifier: 17.1.3.2.1.7
Parent bin: Protein biosynthesis > ribosome biogenesis > small ribosomal subunit (SSU) > SSU processome > pre-40S ribosomal subunit nuclear assembly
